Rhizobium leguminosarum bv. viciae WSM1274

Carbohydrate-active enzymes of this genome, by CAZy family (locus or protein name [GenBank protein]).
Taxonomy ID: 387
Lineage: cellular organisms; Bacteria; Pseudomonadati; Pseudomonadota; Alphaproteobacteria; Hyphomicrobiales; Rhizobiaceae; Rhizobium/Agrobacterium group; Rhizobium; Rhizobium leguminosarum
Glycoside Hydrolases (GH) in 94 proteins; GlycosylTransferases (GT) in 71 proteins; Polysaccharide Lyases (PL) in 2 proteins; Carbohydrate Esterases (CE) in 6 proteins; Carbohydrate-Binding Modules (CBM) in 10 proteins

GH1 (1): N2600_19310 [UWU27491.1]
GH2 (4): N2600_19675 [UWU27560.1]; N2600_00680 [UWU28529.1]; N2600_21630 [UWU27922.1]; N2600_15870 [UWU26865.1]
GH3 (3): N2600_25520 [UWU31561.1]; N2600_09085 (NagZ) [UWU30078.1]; N2600_28080 [UWU31035.1]
GH4 (3): N2600_30445 [UWU32186.1]; N2600_24920 [UWU31453.1]; N2600_30470 [UWU32190.1]
GH5 (2): N2600_05470 [UWU30799.1]; N2600_23535 [UWU28277.1]
GH8 (1): N2600_07555 [UWU29797.1]
GH10 (1): N2600_16705 [UWU27016.1]
GH13 (8): N2600_17070 [UWU27082.1]; N2600_10460 [UWU30326.1]; N2600_29850 (TreY) [UWU32075.1]; N2600_01925 [UWU28762.1]; N2600_17065 [UWU27081.1]; N2600_11300 [UWU30477.1]; N2600_29370 (TreS) [UWU31253.1]; N2600_15955 [UWU26882.1]
GH15 (3): N2600_26810 [UWU31788.1]; N2600_26430 [UWU31727.1]; N2600_12945 [UWU26322.1]
GH16 (1): N2600_17635 [UWU30721.1]
GH19 (1): N2600_06355 [UWU29572.1]
GH20 (2): N2600_31260 [UWU31968.1]; N2600_19580 [UWU27542.1]
GH23 (4): N2600_14775 [UWU26660.1]; N2600_14750 [UWU26655.1]; N2600_08885 [UWU30043.1]; N2600_06755 [UWU29643.1]
GH24 (2): N2600_05315 [UWU29379.1]; N2600_05290 [UWU29375.1]
GH25 (3): N2600_14795 [UWU26664.1]; N2600_11220 [UWU30463.1]; N2600_06995 [UWU29690.1]
GH26 (2): N2600_22690 [UWU28117.1]; N2600_00995 [UWU30768.1]
GH28 (1): N2600_29280 [UWU31237.1]
GH29 (1): N2600_29225 [UWU31227.1]
GH31 (1): N2600_24540 [UWU31383.1]
GH32 (2): N2600_28865 [UWU31158.1]; N2600_25580 [UWU31571.1]
GH33 (1): N2600_34125 [UWU32621.1]
GH38 (1): N2600_25545 [UWU31565.1]
GH42 (2): N2600_13585 [UWU26439.1]; N2600_17565 [UWU27175.1]
GH43+CBM91 (1): N2600_12215 [UWU30649.1]
GH51 (1): N2600_30575 [UWU32206.1]
GH63 (1): N2600_24975 [UWU31462.1]
GH77 (1): N2600_29450 (MalQ) [UWU31265.1]
GH78 (1): N2600_31995 [UWU32443.1]
GH88 (1): N2600_29155 [UWU31213.1]
GH91 (1): N2600_25575 [UWU31570.1]
GH94 (2): N2600_02375 [UWU28837.1]; N2600_31270 [UWU31970.1]
GH102 (1): N2600_22360 [UWU28061.1]
GH103 (4): N2600_18855 [UWU27405.1]; N2600_22985 [UWU28171.1]; N2600_14800 [UWU26665.1]; N2600_22195 [UWU28028.1]
GH105 (1): N2600_29275 [UWU31236.1]
GH106 (1): N2600_28040 [UWU31027.1]
GH127 (2): N2600_32025 [UWU32448.1]; N2600_20780 [UWU27760.1]
GH141 (1): N2600_33355 [UWU32681.1]
GH144 (2): N2600_21570 [UWU27910.1]; N2600_02370 [UWU28836.1]
GH154 (2): N2600_22705 [UWU28120.1]; N2600_29135 [UWU31209.1]
GH176 (2): N2600_06060 [UWU29516.1]; N2600_04705 [UWU29274.1]
GHnc (9): N2600_17535 [UWU27169.1]; N2600_10455 [UWU30325.1]; N2600_25970 [UWU31645.1]; N2600_13295 [UWU26385.1]; N2600_01815 [UWU30772.1]; N2600_01125 [UWU28611.1]; N2600_01490 (fragment) [UWU28678.1]; N2600_16780 [UWU27030.1]; N2600_13300 [UWU26386.1]
GHnc+GH13 (1): N2600_29365 [UWU31252.1]
GT1 (4): N2600_16760 (fragment) [UWU30713.1]; N2600_29985 [UWU32099.1]; N2600_16755 (fragment) [UWU27026.1]; N2600_29975 [UWU32097.1]
GT2 (20): N2600_16745 [UWU27024.1]; N2600_02315 [UWU28828.1]; N2600_06575 [UWU29612.1]; N2600_01000 [UWU28587.1]; N2600_33380 [UWU32686.1]; N2600_22680 [UWU28115.1]; N2600_16635 [UWU27004.1]; N2600_33340 [UWU32678.1]; N2600_16750 [UWU27025.1]; N2600_16655 [UWU27007.1]; N2600_34060 [UWU32609.1]; N2600_16645 [UWU30711.1]; N2600_04820 [UWU29295.1]; N2600_23720 [UWU28312.1]; N2600_07545 (BcsA) [UWU29795.1]; N2600_27380 (NodC) [UWU30925.1]; N2600_02330 [UWU28831.1]; N2600_05435 [UWU30798.1]; N2600_05460 [UWU29404.1]; N2600_16740 [UWU27023.1]
GT2+CEnc (1): N2600_16640 [UWU27005.1]
GT4 (17): N2600_30105 [UWU32122.1]; N2600_06055 [UWU29515.1]; N2600_20145 [UWU30736.1]; N2600_29980 [UWU32098.1]; N2600_33335 [UWU32677.1]; N2600_04700 [UWU29273.1]; N2600_17645 [UWU27190.1]; N2600_16005 [UWU26892.1]; N2600_21625 [UWU27921.1]; N2600_02325 [UWU28830.1]; N2600_07635 [UWU29809.1]; N2600_15315 [UWU26761.1]; N2600_17650 [UWU27191.1]; N2600_16710 [UWU27017.1]; N2600_05440 [UWU29400.1]; N2600_21615 [UWU27919.1]; N2600_33330 [UWU32676.1]
GT5 (1): N2600_19060 (GlgA) [UWU27445.1]
GT8 (4): N2600_33375 [UWU32685.1]; N2600_17690 [UWU27199.1]; N2600_18320 [UWU30728.1]; N2600_15405 [UWU26779.1]
GT19 (1): N2600_09640 (LpxB) [UWU30178.1]
GT20 (1): N2600_00655 (OtsA) [UWU28524.1]
GT25 (1): N2600_04645 (fragment) [UWU29262.1]
GT26 (2): N2600_33360 [UWU32682.1]; N2600_01890 [UWU28755.1]
GT28 (1): N2600_14685 (MurG) [UWU26643.1]
GT30 (1): N2600_02820 (WaaA) [UWU28921.1]
GT35 (1): N2600_19045 [UWU27442.1]
GT41 (1): N2600_01765 [UWU28731.1]
GT51 (6): N2600_21805 (MtgA) [UWU27955.1]; N2600_06185 [UWU29539.1]; N2600_19865 [UWU27597.1]; N2600_23110 [UWU28194.1]; N2600_29855 (PbpC) [UWU32076.1]; N2600_08050 [UWU29888.1]
GT83 (3): N2600_06580 [UWU29613.1]; N2600_06570 [UWU29611.1]; N2600_06565 [UWU29610.1]
GT84+GH189+GH94 (1): N2600_21885 [UWU27969.1]
GT119 (1): N2600_14690 (FtsW) [UWU26644.1]
GT121 (1): N2600_34355 [UWU32662.1]
GTnc (3): N2600_17695 [UWU27200.1]; N2600_02970 [UWU28950.1]; N2600_17670 [UWU27195.1]
PL33 (1): N2600_29170 [UWU31216.1]
PLnc (1): N2600_09435 [UWU30140.1]
CE4 (3): N2600_27375 (NodB) [UWU30924.1]; N2600_07155 [UWU29720.1]; N2600_16185 (PuuE) [UWU26928.1]
CE9 (1): N2600_21675 (NagA) [UWU27929.1]
CE11 (1): N2600_14600 (LpxC) [UWU26627.1]
CBM48+GH13 (6): N2600_19050 (GlgB) [UWU27443.1]; N2600_17050 (TreZ) [UWU27078.1]; N2600_30630 (GlgX) [UWU32216.1]; N2600_29375 (GlgB) [UWU31254.1]; N2600_29445 (TreZ) [UWU31840.1]; N2600_19070 (GlgX) [UWU27447.1]
CBM50 (2): N2600_18820 [UWU27398.1]; N2600_06930 [UWU29677.1]
CBM50+CBM50 (1): N2600_09130 [UWU30087.1]